Organism: Anaerococcus lactolyticus ATCC 51172. Proteins placed by automatic annotation (unreviewed entries).

Sub-pathway: CDP-diacylglycerol from sn-glycerol 3-phosphate
Step 3 of 3: phosphatidate cytidylyltransferase (EC 2.7.7.41). Genes: cdsA (HMPREF0072_1839, C2BHL9)
  a 1,2-diacyl-sn-glycero-3-phosphate + CTP + H(+) = a CDP-1,2-diacyl-sn-glycerol + diphosphate [RHEA:16229]

Pathway: CDP-diacylglycerol biosynthesis (phospholipid metabolism) in Anaerococcus lactolyticus ATCC 51172.
